A KEGG organism pathway
Organism: Erysipelothrix amsterdamensis (Prokaryotes > Bacteria > other Bacillota > Erysipelothrix)
Derived from the reference map by orthology, which does not show that the pathway is active here.
Only part of this genome's gene assignments is listed here.

Reactions
Enzyme N6-(dihydrolipoyl)lysine => Enzyme N6-(lipoyl)lysine. Enzyme N6-(dihydrolipoyl)lysine + NAD+ <=> Enzyme N6-(lipoyl)lysine + NADH + H+ (R07618, EC 1.8.1.4). Catalysed by dihydrolipoyl dehydrogenase: pdhD_1 (ERYAMS_00483), pdhD_2 (ERYAMS_01543).

This pathway is Lysine degradation - Erysipelothrix amsterdamensis.
KEGG pathway eams00310
Class: Metabolism > Amino acid metabolism
